L-threonine biosynthesis in Vibrio celticus

Class: Amino-acid biosynthesis. Proteins placed by automatic annotation (unreviewed entries).

Sub-pathway: L-threonine from L-aspartate
Step 1 of 5: aspartate kinase (EC 2.7.2.4). Genes: lysC_1 (VCE7224_01727, A0A1C3JD05), lysC_2 (VCE7224_02464, A0A1C3JF65)
  L-aspartate + ATP = 4-phospho-L-aspartate + ADP [RHEA:23776]
Step 1 of 5: aspartate kinase (EC 2.7.2.4); homoserine dehydrogenase (EC 1.1.1.3). Genes: thrA (VCE7224_02698, A0A1C3JFL1), metL (VCE7224_03662, A0A1C3JIH1)
  L-aspartate + ATP = 4-phospho-L-aspartate + ADP [RHEA:23776]
  L-homoserine + NAD(+) = L-aspartate 4-semialdehyde + NADH + H(+) [RHEA:15757]
  L-homoserine + NADP(+) = L-aspartate 4-semialdehyde + NADPH + H(+) [RHEA:15761]
Step 2 of 5: aspartate-semialdehyde dehydrogenase (EC 1.2.1.11). Genes: asd2 (VCE7224_00815, A0A1C3JAE3), asd1 (VCE7224_02123, A0A1C3JE33)
  L-aspartate 4-semialdehyde + phosphate + NADP(+) = 4-phospho-L-aspartate + NADPH + H(+) [RHEA:24284]
Step 4 of 5: homoserine kinase (EC 2.7.1.39). Genes: thrB_1 (VCE7224_02699, A0A1C3JFY0)
  L-homoserine + ATP = O-phospho-L-homoserine + ADP + H(+) [RHEA:13985]
Step 5 of 5: threonine synthase (EC 4.2.3.1). Genes: thrC (VCE7224_02700, A0A1C3JFP4)
  O-phospho-L-homoserine + H2O = L-threonine + phosphate [RHEA:10840]
